A KEGG organism pathway
Organism: Sulfidibacter corallicola (Prokaryotes > Bacteria > Acidobacteriota > Sulfidibacter)
Projected from a reference pathway through KEGG orthologs, so not all of it need apply to this organism.

## Interactions and regulation (reference wiring, genes placed by orthology)
  Polymyxin B (INN)/Colistin (INN) activates J3U87_20475 [parS].
  J3U87_03905 [acrA] binds J3U87_06225 [tolC] group (J3U87_06225 [tolC], J3U87_12530 [tolC], J3U87_13845 [tolC], J3U87_16410 [tolC]).
  lpxA activates KDO2-lipid A.

## Genes
  J3U87_20475: HAMP domain-containing protein [K18072; EC 2.7.13.3]
  J3U87_00120: N-acetylmuramoyl-L-alanine amidase [K01448; EC 3.5.1.28]
  J3U87_03140: N-acetylmuramoyl-L-alanine amidase [K01448; EC 3.5.1.28]
  J3U87_23335: trypsin-like peptidase domain-containing protein [K04771; EC 3.4.21.107]
  J3U87_14145: PDZ domain-containing protein [K04771; EC 3.4.21.107]
  J3U87_04105: peptidylprolyl isomerase [K03767; EC 5.2.1.8]
  J3U87_03905: efflux RND transporter periplasmic adaptor subunit [K03585]
  J3U87_06225: TolC family protein [K12340]
  J3U87_12530: TolC family protein [K12340]
  J3U87_13845: TolC family protein [K12340]
  J3U87_16410: TolC family protein [K12340]
  lpxA (J3U87_13965): acyl-ACP--UDP-N-acetylglucosamine O-acyltransferase [K00677; EC 2.3.1.129]

Name of this pathway: Cationic antimicrobial peptide (CAMP) resistance - Sulfidibacter corallicola
KEGG pathway scor01503
Class: Human Diseases > Drug resistance: antimicrobial
